Regulon: LOC103321312 targets
Species: Prunus mume
Database: PlantRegMap
Product: uncharacterized LOC103321312
Method: promoter motif matches that lie in conserved elements or pass the FunTFBS conservation filter

Targets with a functional binding site (FunTFBS) (281):
LOC103318656, LOC103318678, LOC103318736, LOC103318737, LOC103318748, LOC103318768, LOC103319023, LOC103319058, LOC103319148, LOC103319298, LOC103319332, LOC103319375, LOC103319424, LOC103319447, LOC103319505, LOC103319513, LOC103319599, LOC103319625, LOC103319631, LOC103319689, LOC103319726, LOC103319734, LOC103319832, LOC103319864, LOC103319995,
LOC103320041, LOC103320073, LOC103320141, LOC103320174, LOC103320248, LOC103320269, LOC103320331, LOC103320333, LOC103320506, LOC103320570, LOC103320604, LOC103320609, LOC103320616, LOC103320690, LOC103320725, LOC103320797, LOC103320846, LOC103320859, LOC103320919, LOC103321056, LOC103321095, LOC103321096, LOC103321105, LOC103321133, LOC103321184,
LOC103321211, LOC103321310, LOC103321461, LOC103321591, LOC103321616, LOC103321660, LOC103321766, LOC103321779, LOC103321809, LOC103321902, LOC103322030, LOC103322046, LOC103322528, LOC103322569, LOC103322663, LOC103322734, LOC103322774, LOC103322800, LOC103322884, LOC103323050, LOC103323121, LOC103323218, LOC103323259, LOC103323262, LOC103323358,
LOC103323438, LOC103323502, LOC103323666, LOC103323739, LOC103323782, LOC103323798, LOC103323861, LOC103323948, LOC103323949, LOC103323952, LOC103323956, LOC103324052, LOC103324125, LOC103324186, LOC103324613, LOC103324618, LOC103324670, LOC103324721, LOC103324844, LOC103324923, LOC103325257, LOC103325261, LOC103325319, LOC103325337, LOC103325642,
LOC103325709, LOC103325811, LOC103325899, LOC103326544, LOC103326557, LOC103326621, LOC103326868, LOC103326879, LOC103327146, LOC103327177, LOC103327260, LOC103327411, LOC103327608, LOC103327637, LOC103327692, LOC103327811, LOC103327834, LOC103327864, LOC103327936, LOC103327940, LOC103328042, LOC103328252, LOC103328458, LOC103328564, LOC103328635,
LOC103328655, LOC103328744, LOC103328807, LOC103329034, LOC103329393, LOC103329425, LOC103329618, LOC103329640, LOC103329767, LOC103329852, LOC103330421, LOC103330534, LOC103330555, LOC103330556, LOC103330619, LOC103330621, LOC103330691, LOC103331363, LOC103331606, LOC103331832, LOC103331886, LOC103332034, LOC103332060, LOC103332252, LOC103332296,
LOC103332407, LOC103332561, LOC103332562, LOC103332699, LOC103332770, LOC103332998, LOC103333000, LOC103333049, LOC103333075, LOC103333344, LOC103333369, LOC103333420, LOC103333494, LOC103333506, LOC103333507, LOC103333542, LOC103333634, LOC103333696, LOC103333707, LOC103333745, LOC103333768, LOC103333840, LOC103333930, LOC103333965, LOC103333979,
LOC103334025, LOC103334027, LOC103334068, LOC103334117, LOC103334129, LOC103334135, LOC103334222, LOC103334306, LOC103334495, LOC103334790, LOC103334820, LOC103334954, LOC103334955, LOC103334997, LOC103335637, LOC103335695, LOC103335805, LOC103335902, LOC103336090, LOC103336207, LOC103336230, LOC103336315, LOC103336516, LOC103336538, LOC103336594,
LOC103336654, LOC103336759, LOC103336767, LOC103336856, LOC103336982, LOC103337162, LOC103337453, LOC103337462, LOC103337475, LOC103337836, LOC103337837, LOC103337968, LOC103338285, LOC103339168, LOC103339324, LOC103339344, LOC103339391, LOC103339664, LOC103339683, LOC103339790, LOC103339882, LOC103339886, LOC103339961, LOC103339965, LOC103339966,
LOC103339969, LOC103339974, LOC103340135, LOC103340152, LOC103340252, LOC103340322, LOC103340564, LOC103340826, LOC103341319, LOC103341326, LOC103341596, LOC103341735, LOC103341885, LOC103341969, LOC103341984, LOC103342062, LOC103342247, LOC103342363, LOC103342436, LOC103342587, LOC103342938, LOC103342976, LOC103343122, LOC103343158, LOC103343164,
LOC103343210, LOC103343538, LOC103343574, LOC103343950, LOC103344035, LOC103344036, LOC103344392, LOC103344505, LOC103344531, LOC103344644, LOC103344716, LOC107880104, LOC107880237, LOC107880243, LOC107880348, LOC107880430, LOC107880828, LOC107880900, LOC107880959, LOC107880981, LOC107881154, LOC107881156, LOC107881239, LOC107881252, LOC107881259,
LOC107881578, LOC107881744, LOC107881811, TRNAH-GUG, TRNAK-CUU, TRNAR-ACG

Targets with a motif in a conserved element (365):
LOC103326532 LOC103324862 LOC107880441 LOC103333771 LOC103318782 LOC103334483 LOC103336258 LOC103341527 LOC103327455 LOC103324586 LOC103331341 LOC103339376 LOC103339079 LOC103343143 LOC103331791 LOC103342933 LOC103336597 TRNAR-CCU LOC103327702 LOC103319657 LOC103326193 LOC103336445 LOC103326471 LOC103329330 LOC103340008
LOC103338288 LOC103327774 LOC103321715 LOC103325845 LOC103321517 LOC103330592 LOC103338752 LOC103331107 LOC103326263 LOC103340203 LOC103342715 LOC103341053 LOC107880121 LOC103318585 LOC103324138 LOC103342495 LOC103333699 LOC103336310 LOC103333594 LOC103333478 LOC103342678 LOC103333966 LOC103342365 LOC103342373 LOC103338473
LOC103322597 LOC103328180 LOC103334685 LOC103329305 LOC103337396 LOC103323858 LOC103338864 LOC103341165 LOC103336688 LOC103335962 LOC103322845 LOC103331365 LOC103333976 LOC103334700 LOC103340889 LOC103333711 LOC103340786 LOC103334842 LOC103322102 LOC103342717 LOC103337696 LOC103319844 LOC103333467 LOC103329781 LOC103320505
LOC103342273 LOC103333450 LOC103338764 LOC103326829 LOC103334131 LOC103327576 LOC103324540 LOC103334776 LOC103329777 LOC107880342 LOC103332744 LOC103329329 LOC103319947 LOC103341472 LOC103337084 LOC103331030 LOC103334487 LOC103328200 LOC103319349 LOC103329011 TRNAF-GAA LOC103341120 LOC103332309 LOC103336658 LOC103335080
LOC103328972 LOC103333969 LOC103331799 LOC103338643 LOC103328158 LOC103323608 LOC103327443 TRNAG-GCC LOC103335039 LOC103340844 LOC103339007 LOC103329779 TRNAS-GCU LOC103325448 LOC103325563 LOC103338421 LOC103339673 LOC103344537 LOC103335173 LOC103338850 LOC103323234 LOC103331313 LOC103330668 LOC103343010 LOC103328159
LOC103336084 LOC103344038 LOC103323007 LOC103340730 LOC103334253 LOC103342228 LOC103340151 LOC103331227 LOC103330585 LOC103331684 LOC103333967 LOC103333656 LOC103343110 LOC103338697 LOC103341825 LOC103338320 LOC103331857 LOC103328803 LOC103338690 LOC103333308 LOC103338425 LOC103319168 LOC103330179 LOC103326850 LOC103332696
LOC103343934 LOC103337886 LOC103342041 LOC103319939 LOC103340843 LOC103329435 LOC103332153 LOC103318874 LOC103322190 LOC103332660 LOC103318709 TRNAA-UGC LOC103329825 LOC103340536 LOC103344594 LOC103325543 LOC103333895 LOC103337770 LOC103326281 LOC103320932 LOC103338470 LOC103322089 LOC103328932 LOC103336886 LOC103329196
LOC103339848 LOC107880743 LOC103337364 LOC103321492 LOC103333809 LOC103332751 LOC103331653 LOC103325555 LOC103323456 LOC103321334 LOC103337667 LOC103342606 LOC103341291 LOC103323173 LOC103318851 LOC103318644 LOC103332658 LOC103339672 LOC103330414 LOC103321169 LOC103341254 LOC103323265 LOC103339989 LOC103342385 LOC103334872
LOC103333456 LOC103331701 LOC103338900 LOC103339662 LOC103324953 LOC103340524 LOC103330092 LOC103320541 LOC103337391 LOC103320097 LOC103343278 LOC103333864 LOC103339504 LOC103332340 LOC103321460 LOC103339316 LOC103319924 LOC103330673 LOC103339657 LOC103333047 LOC103325946 LOC103333915 LOC103334883 LOC103343933 LOC103341290
LOC103325578 LOC103335189 LOC103334622 LOC103342520 LOC103320611 LOC103322887 LOC103330359 LOC103333590 LOC103336319 LOC103327476 LOC103319634 LOC103322908 LOC103336848 LOC103324639 LOC103340820 LOC103333231 LOC103332265 LOC103338112 LOC103330209 LOC103329250 LOC103338587 LOC103335407 LOC107881573 LOC103318617 LOC103333964
LOC103337889 LOC103325014 LOC103322876 LOC103333084 LOC103340192 LOC103333377 LOC103330165 LOC103326683 LOC103320078 LOC103330854 LOC103338641 LOC103323734 LOC103344492 LOC103334514 LOC103323569 LOC103330862 LOC103321412 LOC103318810 LOC103323621 LOC103322031 LOC103328905 LOC103339511 LOC103333897 LOC103321059 LOC103341641
LOC103333353 LOC103333836 LOC103332912 LOC107881615 LOC103338644 LOC103325070 LOC103338381 LOC103329109 LOC103336630 LOC103341840 LOC103331219 LOC103334015 LOC103333190 LOC103342529 LOC103342512 LOC103341237 LOC103324950 LOC103330823 LOC103341348 LOC103320954 LOC107881399 LOC103320952 LOC103322034 LOC103343181 LOC103324951
LOC103343069 LOC103340442 LOC103323002 LOC103326349 LOC103320378 LOC103330542 LOC103344039 LOC103335549 LOC103341555 LOC103320087 LOC103340270 LOC103323193 LOC103331205 LOC103340243 LOC103329276 LOC103331333 LOC103335924 LOC103320108 LOC103332795 LOC103344678 LOC103320201 LOC103327921 LOC103341074 LOC103338884 LOC103331876
LOC103336827 LOC103323742 LOC103342703 LOC103320989 LOC103334542 LOC103329302 LOC103342974 LOC103340856 LOC103342463 LOC103344582 LOC103339906 LOC103335988 LOC103330849 LOC103330412 LOC103331571 LOC103337721 LOC103344224 LOC103335367 LOC103320586 LOC103332794 LOC103338987 LOC103343594 LOC103320992 LOC103330549 LOC103338058
LOC103343683 LOC103334428 TRNAW-CCA TRNAE-CUC LOC103323976 LOC103322620 LOC103321720 LOC107880114 LOC103337900 LOC103318618 LOC103342333 LOC103325774 LOC103332521 LOC103331682 LOC103318541
